Pathway: glycogen metabolic pathway
Species: Ictidomys tridecemlineatus
Database: Rat Genome Database Pathway Ontology annotations
Description: Those metabolic reactions involved in the synthesis, utilization and/or degradation of glycogen, a highly branched polysaccharide that constitutes the major form of glucose storage in the cell.
Identifier: PW:0000533
Parent terms: is a carbohydrate metabolic pathway
Child terms with annotated genes: glycogen biosynthetic pathway (18); glycogen degradation pathway (23)
Evidence codes: ISO sequence orthology

Genes annotated directly (4):
- Gys2 (glycogen synthase 2): ISO PMID:15138155
- Gck (glucokinase): ISO PMID:14627435
- Pygl (glycogen phosphorylase L): ISO PMID:15138155
- Gckr (glucokinase regulator): ISO PMID:14627435

Further genes annotated to more specific terms (27):
Calm1, Calm2, Calm3, Gbe1, Gsk3a, Gsk3b, Gyg1, Gys1, LOC110597346, Pgm1, Pgm2, Pgm3, Phka1, Phka2, Phkb, Phkg1, Phkg2, Ppp1ca, Ppp1cb, Ppp1cc, Ppp1r3a, Ppp1r3b, Ppp1r3c, Ppp1r3d, Ppp1r3e,
Pygb, Pygm
